Organism: Mus musculus
Source: Rat Genome Database disease ontology annotations
Evidence codes: ISO sequence orthology

Genes annotated directly (1):
- Tnfrsf13b (tumor necrosis factor receptor superfamily, member 13b): ISO from CTD; ISO from OMIM; ISO from ClinVar PMID:12679481; 1 more

Disease: Immunoglobulin A Deficiency 2
Identifier: DOID:9001895
Synonyms: IGAD2; Iga, selective deficiency of, taci-related; Immunoglobulin a, selective deficiency of, taci-related
Parent terms: is a immunoglobulin alpha deficiency
